Glycogen metabolism in Neptunicella marina

Class: Glycan biosynthesis. Proteins placed by automatic annotation (unreviewed entries).

Other members. Genes: H8B19_10790 (A0A8J6IVG4)
